Oxidative phosphorylation in Agrocybe pediades

Class: Energy metabolism. Proteins placed by automatic annotation (unreviewed entries).

Other members. Genes: D9613_006984 (A0A8H4QHC5), D9613_005181 (A0A8H4R143), D9613_004523 (A0A8H4VL85), D9613_009010 (A0A8H4VTK3)
